Methane metabolism - Candidatus Symbiobacter mobilis
KEGG pathway cbx00680
Organism: Candidatus Symbiobacter mobilis (Prokaryotes > Bacteria > Betaproteobacteria > Symbiobacter)
Projected from a reference pathway through KEGG orthologs, so not all of it need apply to this organism.
Class: Metabolism > Energy metabolism

Methane is metabolized principally by methanotrophs and methanogens in the global carbon cycle. Methanotrophs consume methane as the only source of carbon, while methanogens produce methane as a metabolic byproduct. Methylotrophs, which are microorganisms that can obtain energy for growth by oxidizing one-carbon compounds, such as methanol and methane, are situated between methanotrophs and methanogens. Methanogens can obtain energy for growth by converting a limited number of substrates to methane under anaerobic conditions. Three types of methanogenic pathways are known: CO2 to methane, methanol to methane, and acetate to methane. Methanogens use 2-mercaptoethanesulfonate (CoM; coenzyme M) as the terminal methyl carrier in methanogenesis and have four enzymes for CoM biosynthesis. Coenzyme B-Coenzyme M heterodisulfide reductase (Hdr), requiring for the final reaction steps of methanogenic pathway, is divided into two types: cytoplasmic HdrABC in most methanogens and membrane-bound HdrED in Methanosarcina species. In methanotrophs and methyltrophs methane is oxidized to form formaldehyde, which is at the diverging point for further oxidation to CO2 for energy source and assimilation for biosynthesis. There are three pathways that convert formaldehyde to C2 or C3 compounds: serine pathway, ribulose monophosphate pathway, and xylulose monophosphate pathway. The first two pathways are found in prokaryotes and the third is found in yeast. As a special case of methylotrophs, various amines can be used as carbon sources in trimethylamine metabolism.

Serine biosynthesis, glycerate-3P => serine (module M00020, partly present)
1. 3-Phospho-D-glycerate => 3-Phosphonooxypyruvate. Reaction R01513. No gene is listed for this step.
2. 3-Phosphonooxypyruvate => O-Phospho-L-serine. O-Phospho-L-serine + 2-Oxoglutarate <=> 3-Phosphonooxypyruvate + L-Glutamate (R04173, EC 2.6.1.52). Catalysed by phosphoserine aminotransferase: serC-2 (Cenrod_2629), serC-1 (Cenrod_0911).
3. O-Phospho-L-serine => L-Serine. O-Phospho-L-serine + H2O <=> L-Serine + Orthophosphate (R00582, EC 3.1.3.3). Catalysed by phosphoserine phosphatase: serB (Cenrod_0448).

Formaldehyde assimilation, ribulose monophosphate pathway (module M00345, partly present)
1. D-Ribulose 5-phosphate + Formaldehyde => D-arabino-Hex-3-ulose 6-phosphate. Reaction R05338. No gene is listed for this step.
2. D-arabino-Hex-3-ulose 6-phosphate => D-Fructose 6-phosphate. Reaction R05339. No gene is listed for this step.
3. D-Fructose 6-phosphate => D-Fructose 1,6-bisphosphate. ATP + D-Fructose 6-phosphate <=> ADP + D-Fructose 1,6-bisphosphate (R00756, EC 2.7.1.11). Catalysed by ATP-dependent phosphofructokinase / diphosphate-dependent phosphofructokinase: pfk (Cenrod_0898).
4. D-Fructose 1,6-bisphosphate <=> D-Glyceraldehyde 3-phosphate. D-Fructose 1,6-bisphosphate <=> Glycerone phosphate + D-Glyceraldehyde 3-phosphate (R01068, EC 4.1.2.13). Catalysed by fructose-bisphosphate aldolase, class II: fbaA (Cenrod_1289).

Further reactions
Glycine => L-Serine. 5,10-Methylenetetrahydrofolate + Glycine + H2O <=> Tetrahydrofolate + L-Serine (R00945, EC 2.1.2.1). Catalysed by glycine hydroxymethyltransferase: glyA (Cenrod_2186).
2-Phospho-D-glycerate <=> Phosphoenolpyruvate. 2-Phospho-D-glycerate <=> Phosphoenolpyruvate + H2O (R00658, EC 4.2.1.11). Catalysed by enolase 1/2/3: enoA (Cenrod_0276).
Oxaloacetate => (S)-Malate. (S)-Malate + NAD+ <=> Oxaloacetate + NADH + H+ (R00342, EC 1.1.1.37). Catalysed by malate dehydrogenase: mdh (Cenrod_2474).
Coenzyme M 7-mercaptoheptanoylthreonine-phosphate heterodisulfide => Coenzyme B + Coenzyme M. Coenzyme B + Coenzyme M + 2 Oxidized ferredoxin <=> Coenzyme M 7-mercaptoheptanoylthreonine-phosphate heterodisulfide + 2 Reduced ferredoxin + 2 H+ (R11931, EC 1.8.7.3). Catalysed by heterodisulfide reductase subunit A2: hdrA (Cenrod_2147).
Coenzyme M 7-mercaptoheptanoylthreonine-phosphate heterodisulfide => Coenzyme B + Coenzyme M. Coenzyme B + Coenzyme M + 2 Coenzyme F420 + 2 Reduced ferredoxin + 2 H+ <=> Coenzyme M 7-mercaptoheptanoylthreonine-phosphate heterodisulfide + 2 Reduced coenzyme F420 + 2 Oxidized ferredoxin (R11928, EC 1.8.98.4). Catalysed by heterodisulfide reductase subunit A2: hdrA.
Coenzyme M 7-mercaptoheptanoylthreonine-phosphate heterodisulfide => Coenzyme B + Coenzyme M. Coenzyme B + Coenzyme M + 2 Reduced ferredoxin + 2 H+ <=> Coenzyme M 7-mercaptoheptanoylthreonine-phosphate heterodisulfide + 2 Oxidized ferredoxin + 2 Hydrogen (R11943, EC 1.8.98.5). Catalysed by heterodisulfide reductase subunit A2: hdrA; F420-non-reducing hydrogenase large subunit: mvhA (Cenrod_2145); F420-non-reducing hydrogenase iron-sulfur subunit: mvhD (Cenrod_2148); F420-non-reducing hydrogenase small subunit: mvhG (Cenrod_2144).
Coenzyme M 7-mercaptoheptanoylthreonine-phosphate heterodisulfide => Coenzyme B + Coenzyme M. Coenzyme B + Coenzyme M + 2 Reduced ferredoxin + 2 CO2 + 2 H+ <=> Coenzyme M 7-mercaptoheptanoylthreonine-phosphate heterodisulfide + 2 Oxidized ferredoxin + 2 Formate (R11944, EC 1.8.98.6). Catalysed by heterodisulfide reductase subunit A2: hdrA; F420-non-reducing hydrogenase iron-sulfur subunit: mvhD.
Acetate <=> Acetyl phosphate. ATP + Acetate <=> ADP + Acetyl phosphate (R00315, EC 2.7.2.1). Catalysed by acetate kinase: ackA (Cenrod_0907).
Acetyl phosphate <=> Acetyl-CoA. Acetyl-CoA + Orthophosphate <=> CoA + Acetyl phosphate (R00230, EC 2.3.1.8). Catalysed by phosphate acetyltransferase: pta (Cenrod_0908).
(2R)-3-Sulfolactate => 3-Sulfopyruvate. (2R)-3-Sulfolactate + NAD+ <=> 3-Sulfopyruvate + NADH + H+ (R07136, EC 1.1.1.37). Catalysed by malate dehydrogenase: mdh.
L-Serine => 5,10-Methylenetetrahydromethanopterin. L-Serine + 5,6,7,8-Tetrahydromethanopterin <=> 5,10-Methylenetetrahydromethanopterin + Glycine + H2O (R09099, EC 2.1.2.1). Catalysed by glycine hydroxymethyltransferase: glyA.
2-Phospho-D-glycerate <=> 3-Phospho-D-glycerate (R01518, EC 5.4.2.11). Catalysed by 2,3-bisphosphoglycerate-dependent phosphoglycerate mutase: gpm (Cenrod_0783).
Acetyl-CoA => Pyruvate. 2 Reduced ferredoxin + Acetyl-CoA + CO2 + 2 H+ <=> 2 Oxidized ferredoxin + Pyruvate + CoA (R01196, EC 1.2.7.1). Catalysed by pyruvate ferredoxin oxidoreductase alpha subunit: porA (Cenrod_0416); pyruvate ferredoxin oxidoreductase beta subunit: porB (Cenrod_0415); pyruvate ferredoxin oxidoreductase gamma subunit: porG (Cenrod_0417).
